Glycosylphosphatidylinositol-anchor biosynthesis in Scleropages formosus

Class: Glycolipid biosynthesis. Proteins placed by automatic annotation (unreviewed entries).

Member: phosphatidylinositol N-acetylglucosaminyltransferase (EC 2.4.1.198). Genes: piga (A0A8C9R010)
  a 1,2-diacyl-sn-glycero-3-phospho-(1D-myo-inositol) + UDP-N-acetyl-alpha-D-glucosamine = a 6-(N-acetyl-alpha-D-glucosaminyl)-1-(1,2-diacyl-sn-glycero-3-phospho)-1D-myo-inositol + UDP + H(+) [RHEA:14789]
Other members. Genes: pigm (A0A0N8JVH2), pigh (A0A0N8K017), pigu (A0A0P7UWX6), pigf (A0A0P7V742), pigp (A0A0P7XA27), pigw (A0A8C9QT02), pigg (A0A8C9QW30), pigk (A0A8C9REL4), pigx (A0A8C9RJ69), pign (A0A8C9RJZ5), pigv (A0A8C9RK53), pigs (A0A8C9UZ21), pigl (A0A8C9VWX1), LOC108923460 (A0A8C9W365), pigo (A0A8C9W7L0)
